Chlorophyll biosynthesis in Prochlorococcus marinus str. MIT 9313

Class: Porphyrin-containing compound metabolism. Proteins placed by automatic annotation (unreviewed entries).

Member: magnesium chelatase (EC 6.6.1.1). Genes: chlD (PMT_1887, Q7TUM4), chlI (PMT_1135, Q7TUV3)
  protoporphyrin IX + Mg(2+) + ATP + H2O = Mg-protoporphyrin IX + ADP + phosphate + 3 H(+) [RHEA:13961]
Other members. Genes: pcr (PMT_1218, Q7V6E6), F21B7.35 (PMT_0871, Q7V783)
